# Protein homeostasis > ubiquitin-proteasome system > ubiquitin-fold protein deconjugation > SUMO deconjugation > protease (SPF)

Organism: Magnolia biondii
Source: MapMan bin assignment (PLAZA 5.0)

Genes assigned to this bin (3):
- MBI07_g34624_MAGBIO
- MBI16_g27584_MAGBIO
- MBI02_g05218_MAGBIO

Identifier: 19.2.3.2.2
Parent bin: Protein homeostasis > ubiquitin-proteasome system > ubiquitin-fold protein deconjugation > SUMO deconjugation
